1-deoxy-D-xylulose 5-phosphate biosynthesis in Glaciimonas immobilis

Class: Metabolic intermediate biosynthesis. Proteins placed by automatic annotation (unreviewed entries).

Sub-pathway: 1-deoxy-D-xylulose 5-phosphate from D-glyceraldehyde 3-phosphate and pyruvate
Step 1 of 1: 1-deoxy-D-xylulose-5-phosphate synthase (EC 2.2.1.7). Genes: dxs (HNR39_000800, A0A840RQW5), dxs (HNR39_002806, A0A840RWB1)
  D-glyceraldehyde 3-phosphate + pyruvate + H(+) = 1-deoxy-D-xylulose 5-phosphate + CO2 [RHEA:12605]
